Organism: Gordonia rhizosphera NBRC 16068. Proteins placed by automatic annotation (unreviewed entries).

Other members. Genes: GORHZ_233_00160 (K6W367)

Pathway: glycosylphosphatidylinositol-anchor biosynthesis (glycolipid biosynthesis) in Gordonia rhizosphera NBRC 16068.
